Thiamine metabolism in Serpentinimonas maccroryi
Subsystem of KBase model GCF_000828915.1, a genome-scale metabolic model of Serpentinimonas maccroryi. It holds 6 reactions and 6 genes.
The model file names no subsystems; reactions are grouped by the subsystem or pathway that their identifiers have in BiGG, VMH, KEGG or MetaCyc, so a group may be only a fragment of its pathway.

1. ATP:4-amino-5-hydroxymethyl-2-methylpyrimidine 5-phosphotransferase (rxn02484_c0), EC 2.7.1.49
   ATP + Toxopyrimidine <=> ADP + H+ + 4-Amino-5-phosphomethyl-2-methylpyrimidine  (cytosol)
   Genes: SMCB_RS07860 and SMCB_RS06240

2. ATP:4-amino-2-methyl-5-phosphomethylpyrimidine phosphotransferase (rxn03108_c0), EC 2.7.4.7
   ATP + H+ + 4-Amino-5-phosphomethyl-2-methylpyrimidine <=> ADP + 4-Amino-2-methyl-5-diphosphomethylpyrimidine  (cytosol)
   Genes: SMCB_RS07860 and SMCB_RS06240

3. 2-methyl-4-amino-5-hydroxymethylpyrimidine-diphosphate:4-methyl-5-(2-phosphoethyl)-thiazole 2-methyl-4-aminopyridine-5-methenyltransferase (rxn02305_c0), EC 2.5.1.3
   4-Methyl-5--2-phosphoethyl-thiazole + 4-Amino-2-methyl-5-diphosphomethylpyrimidine <=> PPi + Thiamine phosphate  (cytosol)
   Genes: SMCB_RS06260

4. ATP:thiamin-phosphate phosphotransferase (rxn00438_c0), EC 2.7.4.16
   ATP + H+ + Thiamine phosphate <=> ADP + TPP  (cytosol)
   Genes: SMCB_RS10400

5. glycine oxidase (rxn07295_c0), EC 1.4.3.19
   Glycine => 3 H+ + Iminoglycine  (cytosol)
   Genes: SMCB_RS06245

6. 1-Deoxy-D-xylulose-5-phosphate pyruvate-lyase (carboxylating) (rxn03909_c0), EC 2.2.1.7
   Pyruvate + H+ + Glyceraldehyde3-phosphate => CO2 + 1-deoxy-D-xylulose5-phosphate  (cytosol)
   Genes: SMCB_RS01420

Genes: SMCB_RS06260, SMCB_RS07860, SMCB_RS06240, SMCB_RS06245, SMCB_RS01420, SMCB_RS10400